MapMan bin: RNA > regulation of transcription > HB,Homeobox transcription factor family
Species: Eucalyptus grandis
Database: MapMan bin assignment (MapMan 3, Phytozome 201)
Identifier: 27.3.22
Parent bin: RNA > regulation of transcription

Genes assigned to this bin (72):
LOC104437634, LOC104414357, LOC104415760, LOC104444435, LOC104436997, LOC104424949, LOC104445036, WOX13.2, LOC104446987, EUGRSUZ_G01324, EUGRSUZ_H02544, LOC104421472, LOC104435899, EUGRSUZ_L00494, LOC104419057, LOC104449311, LOC104437829, LOC104436260, LOC104442635, LOC104433601, LOC104438645, LOC104443380, LOC104451724, LOC104454376, LOC104447992,
LOC104442396, LOC104441435, LOC104445990, LOC104418856, LOC104439742, LOC104432746, LOC104441811, LOC104453357, LOC104453966, LOC104422596, LOC104419765, LOC104435350, EUGRSUZ_C02534, LOC104442043, LOC104426425, LOC104422947, EUGRSUZ_C03134, LOC104455787, LOC104425958, LOC104418411, EUGRSUZ_K01847, LOC104426249, LOC104414169, LOC104414672, LOC104419278,
LOC104456860, LOC104443662, LOC104441939, LOC104449887, LOC104422755, LOC104419353, LOC104441725, LOC104440989, LOC104452001, LOC104449225, LOC104447808, EUGRSUZ_I02255, LOC104445739, LOC104427157, LOC104436149, LOC104440709, EUGRSUZ_B03407, LOC104419787, LOC104421354, LOC104424397, XM_030624257.1, LOC104453714
